1-deoxy-D-xylulose 5-phosphate biosynthesis in Fulvimarina pelagi HTCC2506

Class: Metabolic intermediate biosynthesis. Proteins placed by automatic annotation (unreviewed entries).

Sub-pathway: 1-deoxy-D-xylulose 5-phosphate from D-glyceraldehyde 3-phosphate and pyruvate
Step 1 of 1: 1-deoxy-D-xylulose-5-phosphate synthase (EC 2.2.1.7). Genes: dxs (FP2506_18369, Q0G0V9)
  D-glyceraldehyde 3-phosphate + pyruvate + H(+) = 1-deoxy-D-xylulose 5-phosphate + CO2 [RHEA:12605]
